A KEGG organism pathway
Organism: Argopecten irradians (bay scallop) (Eukaryotes > Animals > other Protostomes > Mollusks)
Derived from the reference map by orthology, which does not show that the pathway is active here.

## Genes
* 138321926: LOW QUALITY PROTEIN: N-glycosylase/DNA lyase-like [K03660; EC 3.2.2.-, 4.2.99.18]
* 138328566: endonuclease 8-like 3 isoform X1 [K10569; EC 3.2.2.-, 4.2.99.18]
* 138313389: uracil-DNA glycosylase-like [K03648; EC 3.2.2.27]
* 138313687: LOW QUALITY PROTEIN: uracil-DNA glycosylase-like [K03648; EC 3.2.2.27]
* 138314204: uracil-DNA glycosylase-like [K03648; EC 3.2.2.27]
* 138314206: uracil-DNA glycosylase-like [K03648; EC 3.2.2.27]
* 138334581: uracil-DNA glycosylase-like [K03648; EC 3.2.2.27]
* 138335354: uracil-DNA glycosylase-like isoform X1 [K03648; EC 3.2.2.27]
* 138324805: adenine DNA glycosylase-like isoform X1 [K03575; EC 3.2.2.31]
* 138333048: uncharacterized protein [K03652; EC 3.2.2.21]
* 138304985: uncharacterized protein [K20813; EC 3.2.2.29]
* 138313701: uncharacterized protein [K20813; EC 3.2.2.29]
* 138311792: DNA repair nuclease APEX1-like [K10771; EC 3.1.11.2]
* 138330429: DNA repair nuclease APEX1-like [K10771; EC 3.1.11.2]
* 138316038: bifunctional polynucleotide phosphatase/kinase-like [K08073; EC 3.1.3.32, 2.7.1.78]
* 138316838: bifunctional polynucleotide phosphatase/kinase-like [K08073; EC 3.1.3.32, 2.7.1.78]
* 138318530: tyrosyl-DNA phosphodiesterase 1-like isoform X1 [K10862; EC 3.1.4.-]
* 138324302: DNA polymerase beta-like [K02330; EC 2.7.7.7, 4.2.99.-]
* 138334497: DNA polymerase lambda-like [K03512; EC 2.7.7.7, 4.2.99.-]
* 138327001: high mobility group protein B1-like [K10802]
* 138312091: LOW QUALITY PROTEIN: poly [ADP-ribose] polymerase 1-like [K24070; EC 2.4.2.30]
* 138318387: poly [ADP-ribose] polymerase 1-like [K24070; EC 2.4.2.30]
* 138316392: uncharacterized protein isoform X1 [K28005; EC 2.4.2.30]
* 138305357: protein mono-ADP-ribosyltransferase PARP4-like [K10798; EC 2.4.2.-]
* 138317494: protein mono-ADP-ribosyltransferase PARP3-like [K10798; EC 2.4.2.-]
* 138331371: LOW QUALITY PROTEIN: uncharacterized protein [K10798; EC 2.4.2.-]
* 138335105: ADP-ribosylhydrolase ARH3-like isoform X1 [K11687; EC 3.2.1.143]
* 138306890: aprataxin-like [K10863; EC 3.6.1.70, 3.6.1.71, 3.6.1.72]
* 138331515: DNA repair protein XRCC1-like [K10803]
* 138333885: DNA polymerase subunit gamma-1-like [K02332; EC 2.7.7.7]
* 138322991: DNA polymerase subunit gamma-2-like isoform X1 [K02333]
* 138320520: DNA ligase 3-like [K10776; EC 6.5.1.1]
* 138329772: DNA polymerase delta catalytic subunit-like [K02327; EC 2.7.7.7]
* 138322973: LOW QUALITY PROTEIN: DNA polymerase delta subunit 2-like [K02328]
* 138307191: DNA polymerase delta subunit 3-like [K03504]
* 138332227: DNA polymerase delta subunit 4-like [K03505]
* 138317870: LOW QUALITY PROTEIN: DNA polymerase epsilon catalytic subunit A-like [K02324; EC 2.7.7.7]
* 138318940: DNA polymerase epsilon subunit 2-like [K02325; EC 2.7.7.7]
* 138321446: DNA polymerase epsilon subunit 3-like [K02326; EC 2.7.7.7]
* 138319828: DNA polymerase epsilon subunit 4-like [K03506; EC 2.7.7.7]
* 138309686: proliferating cell nuclear antigen-like [K04802]
* 138313851: proliferating cell nuclear antigen-like [K04802]
* 138323527: proliferating cell nuclear antigen-like [K04802]
* 138308697: replication factor C subunit 1-like [K10754]
* 138308245: replication factor C subunit 4-like [K10755]
* 138330575: LOW QUALITY PROTEIN: replication factor C subunit 2-like [K10755]
* 138327871: replication factor C subunit 3-like [K10756]
* 138332022: replication factor C subunit 5-like [K10756]
* 138316303: flap endonuclease 1-like isoform X1 [K04799; EC 3.1.-.-]
* 138322730: DNA ligase 1-like [K10747; EC 6.5.1.1, 6.5.1.6, 6.5.1.7]

The pathway described above: Base excision repair - Argopecten irradians (bay scallop)
KEGG pathway airr03410
Class: Genetic Information Processing > Replication and repair
